Gut microbiome atlas model msp_1906: Exchange and demand reactions
Organism: unclassified Anaerostipes (metagenomic species pangenome msp_1906)
116 reactions.

Boundary reactions, boundary, both ways: Cl-; Cu2+; Mg; Ca2+; H2O; H2; Fe2+; fe3; L-Alanine; L-Arginine; L-Asparagine; L-Aspartate; L-Cysteine; L-Glutamate; L-Glutamine; L-Histidine; L-Isoleucine; L-Leucine; L-Lysine; L-Methionine; L-Phenylalanine; L-Threonine; L-Tryptophan; L-Tyrosine; L-Valine; Glycine; L-Proline; Mn2+; Co2+; Folate; H+; Zn2+; L-Serine.

Boundary reactions, boundary, closed by default: Sulfate; NH3; O2; H2S; Amylotriose; Cytidine; D-Alanine; Deoxyguanosine; Deoxyuridine; Glycerol; GSH; Guanine; Homocysteine; L-Inositol; Ornithine; PPi; XAN; 5'-Deoxyadenosine; Cys-Gly; Dulcose; Glycolaldehyde; Maltohexaose; Methanol; N-Acetyl-D-glucosamine; Putrescine; Sorbitol; Spermidine; Thiamin; TRHL; Oxidized glutathione; Adenine; D-Glutamate; Siroheme; Menaquinone 7; 2-Demethylmenaquinone 8; Menaquinone 8; Ubiquinone-8; Nicotinamide ribonucleotide; Oxalate; D-Mannitol; Amylose; Melitose; H2O2; Sulfite.

Boundary reactions, boundary, leaves the system: Biomass; Butyrate; Ethanol; Formate; L-Lactate; Propionate; CO2; Acetate; Succinate; (S,S)-2,3-Butanediol; BDOH; Acetaldehyde; Choline; Acetoacetate; Formaldehyde; Fumarate; indol; Isovaleric acid.

Boundary reactions, boundary, enters the system: Phosphate; D-Glucose; AMP; Deoxyadenosine; D-Ribose; Heme; HYXN; Maltose; Niacin; Pyridoxal; Riboflavin; Sucrose; Thyminose; Uracil; Uridine; PAN; D-Fructose; D-Mannose; L-Rhamnose; Starch; Melibiose.